# Cytoskeleton organisation > microfilament network > actin polymerisation > Arp2/3 actin polymerization initiation complex > component Arp2

Organism: Lotus japonicus
Source: MapMan bin assignment (MapMan store resource 543)

Genes assigned to this bin (1):
- lotjagi1g1v0627800

Identifier: 20.2.2.1.1
Parent bin: Cytoskeleton organisation > microfilament network > actin polymerisation > Arp2/3 actin polymerization initiation complex
